RNA biosynthesis > organelle machinery > RNA polymerase activities > nuclear-encoded organellar RNA polymerase (NEP)
Zea mays, MapMan bin assignment (MapMan store resource 537)

Identifier: 15.6.1.1
Parent bin: RNA biosynthesis > organelle machinery > RNA polymerase activities

Genes assigned to this bin (13):
- LOC103652437 (DNA-directed RNA polymerase 3B, chloroplastic)
- LOC103652617 (DNA-directed RNA polymerase 3, chloroplastic)
- LOC109943087 (DNA-directed RNA polymerase 3B, chloroplastic)
- LOC541775 (RNA polymerase T phage-like 1)
- LOC541776 (RNA polymerase 2)
- Zm00001d007570
- Zm00001d014049
- Zm00001d021198
- Zm00001d026323
- Zm00001d030829
- Zm00001d034215
- Zm00001d035375
- Zm00001d045595
